Organism: Quercus lobata
Source: MapMan bin assignment (PLAZA 5.0)

Genes assigned to this bin (2):
- QL04p052291
- QL11p019123

MapMan bin: Protein homeostasis > ubiquitin-proteasome system > ubiquitin-fold protein deconjugation > RUB deconjugation > COP9 signalosome complex > component CSN8
Identifier: 19.2.3.3.1.8
Parent bin: Protein homeostasis > ubiquitin-proteasome system > ubiquitin-fold protein deconjugation > RUB deconjugation > COP9 signalosome complex
